MapMan bin: Cellular respiration > oxidative phosphorylation > ATP synthase complex > membrane MF0 subcomplex > subunit g
Species: Hordeum vulgare
Database: MapMan bin assignment (PLAZA 5.0)
Identifier: 2.4.6.1.5
Parent bin: Cellular respiration > oxidative phosphorylation > ATP synthase complex > membrane MF0 subcomplex

Genes assigned to this bin (3):
- Horvu_MOREX_1H01G524100
- Horvu_MOREX_3H01G309800
- Horvu_MOREX_3H01G407000
